Tyrosine metabolism in Paracoccus zeaxanthinifaciens ATCC 21588
Subsystem of EMBL GEMs Paracoccus zeaxanthinifaciens ATCC 21588, a genome-scale metabolic model of Paracoccus zeaxanthinifaciens ATCC 21588. It holds 8 reactions and 6 genes.
The model file names no subsystems; reactions are grouped by the subsystem or pathway that their identifiers have in BiGG, VMH, KEGG or MetaCyc, so a group may be only a fragment of its pathway.

reaction | equation | compartment | EC | gene rule | PMID
34HPPOR: 4 Hydroxyphenylpyruvateoxygen oxidoreductase | 3-(4-Hydroxyphenyl)pyruvate + O2 => CO2 + Homogentisate | cytosol | 1.13.11.27 | WP_022708319.1 | -
HGNTOR: Homogentisateoxygen 1 2 oxidoreductase  decyclizing | O2 + Homogentisate => H+ + 4 Maleylacetoacetate | cytosol | 1.13.11.5 | WP_022708322.1 | -
MACACI: Maleylacetoacetate isomerase | 4 Maleylacetoacetate => 4 Fumarylacetoacetate | cytosol | 5.2.1.2 | WP_022706999.1 | -
FUMAC: Fumarylacetoacetase | H2O + 4 Fumarylacetoacetate => Acetoacetate + Fumarate + H+ | cytosol | 3.7.1.2 | WP_028725993.1 | -
4C2HM6SADH: 4 carboxy 2 hydroxymuconate 6 semialdehyde dehydrogenase | H2O + NAD+ + 2-Hydroxy-5-carboxymethylmuconate-Semialdehyde => 2 H+ + NADH + 5-Carboxymethyl-2-hydroxymuconate | cytosol | 1.2.1.60 | - | -
5CM2HMUDI: 5 carboxymethyl 2 hydroxymuconate delta isomerase | 5-Carboxymethyl-2-hydroxymuconate => 5-Carboxy-2-oxohept-3-enedioate | cytosol | 5.3.3.10 | - | -
HHDDI: 2-hydroxyhepta-2,4-diene-1,7-dioate isomerase | 2-Hydroxyhepta-2-4-dienedioate <=> 2-Oxohept-3-ene-1,7-dioate | cytosol | - | WP_022706624.1 or WP_084686474.1 | -
OHEDH: 2-oxo-hept-3-ene-1,7-dioate hydratase | H2O + 2-Oxohept-3-ene-1,7-dioate => 2,4-Dihydroxyhept-2-enedioate | cytosol | 4.2.1.- | - | -